# Secondary metabolism > phenolics > flavonoid biosynthesis > aurones

Organism: Capsicum annuum
Source: MapMan bin assignment (PLAZA 5.0)

Secondary metabolism > phenolics > flavonoid biosynthesis > aurones > aureusidin synthase (9):
- CAN.G1227.25
- CAN.G1458.2
- CAN.G1627.25
- CAN.G195.35
- CAN.G195.38
- CAN.G195.45
- CAN.G195.49
- CAN.G195.51
- CAN.G497.39

Identifier: 9.2.2.8
Parent bin: Secondary metabolism > phenolics > flavonoid biosynthesis
Child terms with annotated genes: Secondary metabolism > phenolics > flavonoid biosynthesis > aurones > aureusidin synthase (9)
